Pathway: Phenylalanine, tyrosine and tryptophan biosynthesis - Akkermansia massiliensis
KEGG pathway amak00400
Organism: Akkermansia massiliensis (Prokaryotes > Bacteria > Verrucomicrobiota > Akkermansia)
The steps and any description are KEGG's general ones. This genome's genes are matched to them by orthology.
Class: Metabolism > Amino acid metabolism

Tryptophan biosynthesis, chorismate => tryptophan (module M00023, complete in this genome)
Step 1: Chorismate => Anthranilate. Chorismate + Ammonia <=> Anthranilate + Pyruvate + H2O (R00985, EC 4.1.3.27). Catalysed by anthranilate synthase component I: J5W79_08830; anthranilate synthase component II: J5W79_11175. Alternatively: Chorismate + L-Glutamine <=> Anthranilate + Pyruvate + L-Glutamate (R00986, EC 4.1.3.27). Catalysed by anthranilate synthase component I: J5W79_08830; anthranilate synthase component II: J5W79_11175.
Step 2: Anthranilate <=> N-(5-Phospho-D-ribosyl)anthranilate. N-(5-Phospho-D-ribosyl)anthranilate + Diphosphate <=> Anthranilate + 5-Phospho-alpha-D-ribose 1-diphosphate (R01073, EC 2.4.2.18). Catalysed by anthranilate phosphoribosyltransferase: trpD (J5W79_08835).
Step 3: N-(5-Phospho-D-ribosyl)anthranilate <=> 1-(2-Carboxyphenylamino)-1-deoxy-D-ribulose 5-phosphate (R03509, EC 5.3.1.24). Catalysed by phosphoribosylanthranilate isomerase: J5W79_08845.
Step 4: 1-(2-Carboxyphenylamino)-1-deoxy-D-ribulose 5-phosphate <=> Indoleglycerol phosphate. 1-(2-Carboxyphenylamino)-1-deoxy-D-ribulose 5-phosphate <=> Indoleglycerol phosphate + CO2 + H2O (R03508, EC 4.1.1.48). Catalysed by indole-3-glycerol phosphate synthase: J5W79_07505, J5W79_08840.
Step 5: Indoleglycerol phosphate <=> L-Tryptophan. L-Serine + Indoleglycerol phosphate <=> L-Tryptophan + D-Glyceraldehyde 3-phosphate + H2O (R02722, EC 4.2.1.20). Catalysed by tryptophan synthase alpha chain: trpA (J5W79_08855); tryptophan synthase beta chain: trpB (J5W79_08850), trpB (J5W79_09930).

Shikimate pathway, phosphoenolpyruvate + erythrose-4P => chorismate (module M00022, partly present)
Step 1: Phosphoenolpyruvate + D-Erythrose 4-phosphate => 2-Dehydro-3-deoxy-D-arabino-heptonate 7-phosphate. Phosphoenolpyruvate + D-Erythrose 4-phosphate + H2O <=> 2-Dehydro-3-deoxy-D-arabino-heptonate 7-phosphate + Orthophosphate (R01826, EC 2.5.1.54). Catalysed by 3-deoxy-7-phosphoheptulonate synthase: J5W79_06340.
Step 2: 2-Dehydro-3-deoxy-D-arabino-heptonate 7-phosphate => 3-Dehydroquinate. 2-Dehydro-3-deoxy-D-arabino-heptonate 7-phosphate <=> 3-Dehydroquinate + Orthophosphate (R03083, EC 4.2.3.4). Catalysed by 3-dehydroquinate synthase: aroB (J5W79_03770), J5W79_06810.
Step 3: 3-Dehydroquinate <=> 3-Dehydroshikimate. 3-Dehydroquinate <=> 3-Dehydroshikimate + H2O (R03084, EC 4.2.1.10). Catalysed by 3-dehydroquinate dehydratase I: J5W79_08655.
Step 4: 3-Dehydroshikimate <=> Shikimate. Reaction R02413. No gene is listed for this step.
Step 5: Shikimate => Shikimate 3-phosphate. ATP + Shikimate <=> ADP + Shikimate 3-phosphate (R02412, EC 2.7.1.71). Catalysed by shikimate kinase: J5W79_01775.
Step 6: Shikimate 3-phosphate <=> 5-O-(1-Carboxyvinyl)-3-phosphoshikimate. Phosphoenolpyruvate + Shikimate 3-phosphate <=> Orthophosphate + 5-O-(1-Carboxyvinyl)-3-phosphoshikimate (R03460, EC 2.5.1.19). Catalysed by 3-phosphoshikimate 1-carboxyvinyltransferase: aroA (J5W79_11455).
Step 7: 5-O-(1-Carboxyvinyl)-3-phosphoshikimate => Chorismate. 5-O-(1-Carboxyvinyl)-3-phosphoshikimate <=> Chorismate + Orthophosphate (R01714, EC 4.2.3.5). Catalysed by chorismate synthase: aroC (J5W79_11430).

Tyrosine biosynthesis, chorismate => arogenate => tyrosine (module M00040, partly present)
Step 1: Chorismate <=> Prephenate (R01715, EC 5.4.99.5). Catalysed by chorismate mutase / prephenate dehydratase: pheA (J5W79_00050).
Step 2: Prephenate => L-Arogenate. Reaction R01731. No gene is listed for this step.
Step 3: L-Arogenate => L-Tyrosine. L-Arogenate + NAD+ <=> L-Tyrosine + CO2 + NADH + H+ (R00732, EC 1.3.1.43). Catalysed by cyclohexadieny/prephenate dehydrogenase: J5W79_02075.

Further reactions
Prephenate => Phenylpyruvate. Prephenate <=> Phenylpyruvate + H2O + CO2 (R01373, EC 4.2.1.51). Catalysed by chorismate mutase / prephenate dehydratase: pheA.
Phenylpyruvate <=> L-Phenylalanine. L-Phenylalanine + 2-Oxoglutarate <=> Phenylpyruvate + L-Glutamate (R00694, EC 2.6.1.1, 2.6.1.9). Catalysed by aspartate aminotransferase: J5W79_09290; histidinol-phosphate aminotransferase: J5W79_12570.
Prephenate <=> 3-(4-Hydroxyphenyl)pyruvate. Prephenate + NAD+ <=> 3-(4-Hydroxyphenyl)pyruvate + CO2 + NADH + H+ (R01728, EC 1.3.1.12). Catalysed by cyclohexadieny/prephenate dehydrogenase: J5W79_02075.
3-(4-Hydroxyphenyl)pyruvate <=> L-Tyrosine. L-Tyrosine + 2-Oxoglutarate <=> 3-(4-Hydroxyphenyl)pyruvate + L-Glutamate (R00734, EC 2.6.1.1, 2.6.1.9). Catalysed by aspartate aminotransferase: J5W79_09290; histidinol-phosphate aminotransferase: J5W79_12570.
L-Arogenate => L-Phenylalanine. L-Arogenate <=> L-Phenylalanine + H2O + CO2 (R00691, EC 4.2.1.51). Catalysed by chorismate mutase / prephenate dehydratase: pheA.
Indoleglycerol phosphate <=> Indole. Indoleglycerol phosphate <=> Indole + D-Glyceraldehyde 3-phosphate (R02340, EC 4.2.1.20). Catalysed by tryptophan synthase alpha chain: trpA; tryptophan synthase beta chain: trpB.
Indole => L-Tryptophan. L-Serine + Indole <=> L-Tryptophan + H2O (R00674, EC 4.2.1.20). Catalysed by tryptophan synthase alpha chain: trpA; tryptophan synthase beta chain: trpB.

Modules complete in this genome
Tryptophan biosynthesis, chorismate => tryptophan (M00023)
